kauralexin biosynthesis

Organism: Zea mays P39
Source: MaizeGDB_E2P2_P39 E2P2 pathway table (computationally predicted pathway/genome database)
The source copy stores no step order; order and directions below are inferred from shared metabolites.

Reactions in order:
1. geranylgeranyl diphosphate => (-)-ent-copalyl diphosphate (EC 5.5.1.13; 5.5.1.13-RXN)
   enzyme: ent-copalyl diphosphate synthase, encoded by Zm00040ab022330, Zm00040ab051040, Zm00040ab177950, Zm00040ab178000, Zm00040ab178030, Zm00040ab178050, Zm00040ab442230
2. (-)-ent-copalyl diphosphate => diphosphate + ent-kaurene (EC 4.2.3.19; 4.2.3.19-RXN)
   enzyme: ent-kaurene synthase, encoded by Zm00040ab075660, Zm00040ab187630, Zm00040ab442240
3. ent-kaurene + H+ + NADPH + dioxygen => kauralexin A1 + H2O + NADP+ (EC 1.14.13.-; RXN-12599)
   no enzyme is linked to this step in the database
4. kauralexin A1 + dioxygen => kauralexin A3 + H2O (EC 1.13.12.-; RXN-12597)
   no enzyme is linked to this step in the database
5. kauralexin A3 + NADPH + dioxygen => NADP+ + H2O + kauralexin A2 (EC 1.14.13.-; RXN-12598)
   no enzyme is linked to this step in the database
6. (-)-ent-copalyl diphosphate => diphosphate + ent-isokaurene (EC 4.2.3.103; RXN-12593)
   enzyme: ent-isokaurene synthase, encoded by Zm00040ab022870, Zm00040ab311520, Zm00040ab468990
   follows step 1
7. ent-isokaurene + H+ + NADPH + dioxygen => kauralexin B1 + H2O + NADP+ (EC 1.14.13.-; RXN-12602)
   no enzyme is linked to this step in the database
8. kauralexin B1 + dioxygen => kauralexin B3 + H2O (EC 1.13.12.-; RXN-12600)
   no enzyme is linked to this step in the database
9. kauralexin B3 + NADPH + dioxygen => NADP+ + H2O + kauralexin B2 (EC 1.14.13.-; RXN-12601)
   no enzyme is linked to this step in the database

Genes (13): Zm00040ab022330, Zm00040ab051040, Zm00040ab177950, Zm00040ab178000, Zm00040ab178030, Zm00040ab178050, Zm00040ab442230, Zm00040ab075660, Zm00040ab187630, Zm00040ab442240, Zm00040ab022870, Zm00040ab311520, Zm00040ab468990

Identifier: PWY-6887
Pathway class: Diterpenoid Biosynthesis; Terpenoid Phytoalexin Biosynthesis
Sub-pathways: ent-kaurene biosynthesis I
Expected taxonomic range: Embryophyta
Expected taxonomic range: Embryophyta
References: PMID 16660976, 21402917, 17141283

Summary (from the reference record of this pathway):
General Background Kauralexins are a class of ent-kaurene-related diterpenoid defense compounds found in maize. They are produced in response to a variety of biotic threats, including the larvae of the European corn borer Ostrinia nubilalis and fungi such as Rhizopus microsporus and Fusarium graminearum. Jasmonic acid and ethylene can also work synergistically to promote kauralexin production. Kauralexins can also be detected in the scutella of 19 diverse maize inbred lines suggesting that these compounds are broadly or universally expressed among all maize varieties [PMID 21402917]. Importantly, at low concentrations, kauralexin A3 and kauralexin B3 reduce the growth of R. microsporus and C.graminicola. In addition, in choice and nonchoice assays Ostrinia nubilalis consume less tissue treated with these compounds than untreated control tissue, indicating that kauralexins also have anti-feedant properties [PMID 21402917]. About This Pathway Although many of the compounds in this pathway have been identified experimentally, notably kauralexin A1, A2, A3, and B1, B2, and B3 [PMID 21402917] the overall pathway scheme is proposed largely based on the sequence of enzymatic activities observed in other terpenoid biosynthetic routes, such as juvenile hormone III biosynthesis I. Several lines of evidence suggest that kauralexin production depends on the activity of An2, including the increased level of An2 transcripts that accumulate prior to kauralexin accumulation [PMID 21402917]. Tranformation of ent-CPP to ent-kaurene and ent-isokaurene likely requires the activity two different synthases. In rice, these labdane-related diterpene cyclases show show quite stringent specificity. For example, OsKS1 (kaurane synthase 1) produces ent-kaurene whereas OsKSL5/6 (kaurane-synthase-like 5/6) appears to primarily catalyze the formation of ent-isokaurene [PMID 17141283]. Maize may have similarly stereospecific kaurene synthases. The remainder of the reactions in the pathway are likely catalyzed by one or more cytochrome p450 enzymes and the predicted NADPH cofactors and oxygen inputs have been included on that basis. It is likely that these p450 enzymes would catalyze the formation of an alcohol and then its conversion to an aldehyde and finally a carboxylic acid to give rise to kauralexin A1 and kauralexin B1. The same series of reactions would likely be repeated on a different carbon atom to produce first two alcohols (not shown) followed by aldehydes kauralexin A3 and kauralexin B3 and finally the dicarboxylates kauralexin A2 and kauralexin B2. This series of reactions has been observed for several other p450 enzymes that act in plant secondary metabolism, such as those that participate in costunolide biosynthesis and gibberellin metabolism [PMID 12127586, 20351109, 11722763]. Identification of all of the unknown enzymes and the intermediate compounds that participate in kauralexin biosynthesis will lead to a better understanding of this overall pathway and its role in maize defense against fungi, herbivory, and other biotic threats.
